Selenocysteinyl-tRNA(Sec) biosynthesis in Aliiroseovarius sediminilitoris

Class: Aminoacyl-tRNA biosynthesis. Proteins placed by automatic annotation (unreviewed entries).

Sub-pathway: L-seryl-tRNA(Sec) from L-serine and tRNA(Sec)
Step 1 of 1: serine--tRNA ligase (EC 6.1.1.11). Genes: serS (SAMN05444851_0837, A0A1I0NHW0)
  tRNA(Ser) + L-serine + ATP = L-seryl-tRNA(Ser) + AMP + diphosphate + H(+) [RHEA:12292]
  tRNA(Sec) + L-serine + ATP = L-seryl-tRNA(Sec) + AMP + diphosphate + H(+) [RHEA:42580]
